One subsystem of EMBL GEMs Selenihalanaerobacter shriftii ATCC BAA 73, a genome-scale metabolic model of Selenihalanaerobacter shriftii ATCC BAA 73: 5 reactions and 6 genes.
The model file names no subsystems; reactions are grouped by the subsystem or pathway that their identifiers have in BiGG, VMH, KEGG or MetaCyc, so a group may be only a fragment of its pathway.

1. Alanine racemase, EC 5.1.1.1
   L-Alanine <-> D-Alanine  (cytosol)
   Genes: WP_078810227.1

2. L-asparaginase, EC 3.5.1.38
   L-Asparagine + H2O -> L-Aspartate + Ammonium  (cytosol)
   Genes: WP_078810021.1

3. L-aspartase, EC 4.3.1.1
   L-Aspartate -> Fumarate + Ammonium  (cytosol)
   Genes: WP_078810019.1

4. Aspartate transaminase, EC 2.6.1.1
   2-Oxoglutarate + L-Aspartate <-> L-Glutamate + Oxaloacetate  (cytosol)
   Genes: WP_078808831.1 or WP_078810820.1

5. E L-alanine-alpha-keto acid aminotransferase, EC 2.6.1.12
   L-Alanine + Oxaloacetate <-> L-Aspartate + Pyruvate  (cytosol)
   Genes: WP_078811045.1

Subsystem: Alanine and Aspartate Metabolism